EMBL GEMs Stackebrandtia nassauensis DSM 44728: Murein Recycling
Organism: Stackebrandtia nassauensis DSM 44728
26 reactions and 10 genes.
The model file names no subsystems; reactions are grouped by the subsystem or pathway that their identifiers have in BiGG, VMH, KEGG or MetaCyc, so a group may be only a fragment of its pathway.

1. D-alanine-D-alanine dipeptidase (ALAALAD), EC 3.4.13.22
   D-Alanyl-D-alanine + H2O => 2 D-Alanine  (cytosol)
   Genes: WP_013020561.1

2. Murein D,D-endopeptidase (murein5px4p) (periplasm) (MDDEP3pp)
   H2O + Two disacharide linked murein units, pentapeptide crosslinked tetrapeptide (A2pm->D-ala) (middle of chain) => Two linked disacharide pentapeptide and tetrapeptide murein units (uncrosslinked, middle of chain)  (periplasm)
   Genes: WP_013016664.1

3. Murein D,D-endopeptidase (murein4px4px4p) (periplasm) (MDDEP4pp)
   H2O + Three disacharide linked murein units (tetrapeptide crosslinked tetrapeptide (A2pm->D-ala) & tetrapeptide corsslinked tetrapeptide (A2pm->D-ala)) (middle of chain) => Three disacharide linked murein units (tetrapeptide crosslinked tetrapeptide (A2pm->D-ala), one uncrosslinked tetrapaptide) (middle of chain)  (periplasm)
   Genes: WP_013016664.1

4. Murein lytic transglycosylase (murein4px4p4p) (periplasm) (MLTGY4pp)
   Three disacharide linked murein units (tetrapeptide crosslinked tetrapeptide (A2pm->D-ala), one uncrosslinked tetrapaptide) (middle of chain) => N-Acetyl-D-glucosamine(anhydrous)N-Acetylmuramyl-tetrapeptide + Two disacharide linked murein units, tetrapeptide corsslinked tetrapeptide (A2pm->D-ala) (middle of chain)  (periplasm)

5. N-Acetyl-D-glucosamine(anhydrous)N-Acetylmuramyl-tetrapeptide amidase (periplasm) (AGM4PApp)
   N-Acetyl-D-glucosamine(anhydrous)N-Acetylmuramyl-tetrapeptide + H2O => L-alanine-D-glutamate-meso-2,6-diaminoheptanedioate-D-alanine + N-Acetyl-D-glucosamine(anhydrous)N-Acetylmuramic acid  (periplasm)
   Genes: WP_013016720.1

6. GlcNAc-anhMurNAc transport in via proton symport (periplasm) (AGMt2pp)
   N-Acetyl-D-glucosamine(anhydrous)N-Acetylmuramic acid [periplasm] + H+ [periplasm] => N-Acetyl-D-glucosamine(anhydrous)N-Acetylmuramic acid [cytosol] + H+ [cytosol]
   Genes: WP_083787133.1

7. N-Acetyl-D-glucosamine(anhydrous)N-Acetylmuramyl beta -1,4-N-acetylglucosaminidase (AGMH)
   N-Acetyl-D-glucosamine(anhydrous)N-Acetylmuramic acid + H2O => N-Acetyl-D-glucosamine + 1,6-anhydrous-N-Acetylmuramate  (cytosol)
   Genes: WP_013017198.1

8. N-acetylglucosamine kinase (ACGAMK), EC 2.7.1.59
   N-Acetyl-D-glucosamine + ATP => N-Acetyl-D-glucosamine 6-phosphate + ADP + H+  (cytosol)

9. 1,6-anhydrous-N-Acetylmuramate kinase (ANHMK)
   1,6-anhydrous-N-Acetylmuramate + ATP + H2O => N-acetylmuramate 6-phosphate + ADP + H+  (cytosol)
   Genes: WP_013018745.1

10. GlcNAc-anhMurNAc tetrapeptide transport in via proton symport (periplasm) (AGM4Pt2pp)
   N-Acetyl-D-glucosamine(anhydrous)N-Acetylmuramyl-tetrapeptide [periplasm] + H+ [periplasm] => N-Acetyl-D-glucosamine(anhydrous)N-Acetylmuramyl-tetrapeptide [cytosol] + H+ [cytosol]
   Genes: WP_083787133.1

11. N-Acetyl-D-glucosamine(anhydrous)N-Acetylmuramyl-tetrapeptide amidase (AGM4PA)
   N-Acetyl-D-glucosamine(anhydrous)N-Acetylmuramyl-tetrapeptide + H2O => L-alanine-D-glutamate-meso-2,6-diaminoheptanedioate-D-alanine + N-Acetyl-D-glucosamine(anhydrous)N-Acetylmuramic acid  (cytosol)
   Genes: WP_013016720.1

12. Tetrapeptide L,D-carboxypeptidase (4PCP)
   L-alanine-D-glutamate-meso-2,6-diaminoheptanedioate-D-alanine + H2O => L-alanine-D-glutamate-meso-2,6-diaminoheptanedioate + D-Alanine  (cytosol)
   Genes: WP_013020122.1

13. UDP-N-acetylmuramate:L-alanyl-gamma-D-glutamyl-meso-diaminopimelate ligase (UM3PL)
   L-alanine-D-glutamate-meso-2,6-diaminoheptanedioate + ATP + UDP-N-acetylmuramate => ADP + H+ + Phosphate + UDP-N-acetylmuramoyl-L-alanyl-D-gamma-glutamyl-meso-2,6-diaminopimelate  (cytosol)

14. N-Acetyl-D-glucosamine(anhydrous)N-Acetylmuramyl-tetrapeptide L,D-carboxypeptidase (AGM4PCP)
   N-Acetyl-D-glucosamine(anhydrous)N-Acetylmuramyl-tetrapeptide + H2O => D-Alanine + N-Acetyl-D-glucosamine(anhydrous)N-Acetylmuramyl-tripeptide  (cytosol)
   Genes: WP_013020122.1

15. N-Acetyl-D-glucosamine(anhydrous)N-Acetylmuramyl-tripeptide amidase (AGM3PA)
   N-Acetyl-D-glucosamine(anhydrous)N-Acetylmuramyl-tripeptide + H2O => L-alanine-D-glutamate-meso-2,6-diaminoheptanedioate + N-Acetyl-D-glucosamine(anhydrous)N-Acetylmuramic acid  (cytosol)
   Genes: WP_013016720.1

16. N-Acetyl-D-glucosamine(anhydrous)N-Acetylmuramyl-tripeptide beta -1,4-N-acetylglucosaminidase (AGM3PH)
   N-Acetyl-D-glucosamine(anhydrous)N-Acetylmuramyl-tripeptide + H2O => N-Acetyl-D-glucosamine + 1,6-anhydrous-N-Acetylmuramyl-tripeptide  (cytosol)
   Genes: WP_013017198.1

17. Anhydrous-N-Acetylmuramyl-tripeptide amidase (AM3PA)
   1,6-anhydrous-N-Acetylmuramyl-tripeptide + H2O => L-alanine-D-glutamate-meso-2,6-diaminoheptanedioate + 1,6-anhydrous-N-Acetylmuramate  (cytosol)
   Genes: WP_013016720.1

18. N-Acetyl-D-glucosamine(anhydrous)N-Acetylmuramyl-tetrapeptide beta -1,4-N-acetylglucosaminidase (AGM4PH)
   N-Acetyl-D-glucosamine(anhydrous)N-Acetylmuramyl-tetrapeptide + H2O => N-Acetyl-D-glucosamine + 1,6-anhydrous-N-Acetylmuramyl-tetrapeptide  (cytosol)
   Genes: WP_013017198.1

19. Anhydrous-N-Acetylmuramyl-tetrapeptide amidase (AM4PA)
   1,6-anhydrous-N-Acetylmuramyl-tetrapeptide + H2O => L-alanine-D-glutamate-meso-2,6-diaminoheptanedioate-D-alanine + 1,6-anhydrous-N-Acetylmuramate  (cytosol)
   Genes: WP_013016720.1

20. Anhydrous-N-Acetylmuramyl-tetrapeptide L,D-carboxypeptidase (AM4PCP)
   1,6-anhydrous-N-Acetylmuramyl-tetrapeptide + H2O => D-Alanine + 1,6-anhydrous-N-Acetylmuramyl-tripeptide  (cytosol)
   Genes: WP_013020122.1

21. Murein D,D-endopeptidase (murein4px4p) (periplasm) (MDDEP1pp)
   H2O + Two disacharide linked murein units, tetrapeptide corsslinked tetrapeptide (A2pm->D-ala) (middle of chain) => Two linked disacharide tetrapeptide murein units (uncrosslinked, middle of chain)  (periplasm)
   Genes: WP_013016664.1

22. Murein lytic transglycosylase (murein4p4p) (periplasm) (MLTGY1pp)
   Two linked disacharide tetrapeptide murein units (uncrosslinked, middle of chain) => 2 N-Acetyl-D-glucosamine(anhydrous)N-Acetylmuramyl-tetrapeptide  (periplasm)

23. Murein L,D-endopeptidase (murein5px3p) (periplasm) (MLDEP2pp)
   H2O + Two disacharide linked murein units, pentapeptide corsslinked tripeptide (A2pm->A2pm) (middle of chain) => Two linked disacharide pentapeptide and tripeptide murein units (uncrosslinked, middle of chain)  (periplasm)
   Genes: WP_013017043.1 or WP_013017044.1 or WP_013021555.1

24. Murein lytic transglycosylase (murein4p3p) (periplasm) (MLTGY2pp)
   Two linked disacharide tetrapeptide and tripeptide murein units (uncrosslinked, middle of chain) => N-Acetyl-D-glucosamine(anhydrous)N-Acetylmuramyl-tripeptide + N-Acetyl-D-glucosamine(anhydrous)N-Acetylmuramyl-tetrapeptide  (periplasm)

25. N-Acetyl-D-glucosamine(anhydrous)N-Acetylmuramyl-tripeptide amidase (periplasm) (AGM3PApp)
   N-Acetyl-D-glucosamine(anhydrous)N-Acetylmuramyl-tripeptide + H2O => L-alanine-D-glutamate-meso-2,6-diaminoheptanedioate + N-Acetyl-D-glucosamine(anhydrous)N-Acetylmuramic acid  (periplasm)
   Genes: WP_013016720.1

26. GlcNAc-anhMurNAc tripeptide transport in via proton symport (periplasm) (AGM3Pt2pp)
   N-Acetyl-D-glucosamine(anhydrous)N-Acetylmuramyl-tripeptide [periplasm] + H+ [periplasm] => N-Acetyl-D-glucosamine(anhydrous)N-Acetylmuramyl-tripeptide [cytosol] + H+ [cytosol]
   Genes: WP_083787133.1